# Carbon fixation pathways in prokaryotes - Citrobacter sp. TSA-1
KEGG pathway cib00720
Organism: Citrobacter sp. TSA-1 (Prokaryotes > Bacteria > Enterobacteria > Citrobacter)
Derived from the reference map by orthology, which does not show that the pathway is active here.
Class: Metabolism > Energy metabolism

Carbon fixation is an important pathway for autotrophs living in various environments. Plants and cyanobacteria fix CO2 as organic compounds using solar energy mainly by the reductive pentose phosphate cycle (also called Calvin cycle, Calvin-Benson cycle, or Calvin-Benson-Bassham cycle). There are, at least, five additional carbon fixation pathways known to exist in autotrophic bacteria and archaea, which differ in reducing compounds, energy source, and oxygen sensitivity of enzymes. (i) The reductive citric acid cycle (Arnon-Buchanan cycle) is found in microaerophiles and anaerobes, such as green sulfur bacteria. In one complete turn of this cycle, four molecules of CO2 are fixed by the enzymes that are sensitive to oxygen, resulting in the production of one molecule of oxaloacetate, which is itself an intermediate of the cycle. (ii) The reductive acetyl-CoA pathway (Wood-Ljungdahl pathway) is found in strictly anaerobic bacteria and archaea (Proteobacteria, Planctomycetes, Spirochaetes, and Euryarchaeota), some of which are methane-forming. A bifunctional enzyme, carbon monoxide dehydrogenase/acetyl-CoA synthase, catalyzes the reactions from CO2 to CO and from CO2 to a methyl group, and then to generate acetyl-CoA. (iii) The 3-hydroxypropionate bicycle is found in some green non-sulphur bacteria of the family Chloroflexaceae. In one complete turn of this bicycle, three molecules of bicarbonate are converted into one molecule of pyruvate. In addition, this bicycle provides the secondary benefit of useful intermediates for biosynthesis: acetyl-CoA, glyoxylate, and succinyl-CoA. (iv) The hydroxypropionate-hydroxybutyrate cycle is found in aerobic Crenarchaeota, Acidianus, Metallosphaera, and Sulfolobales. Some of the intermediates and the carboxylation reactions are the same as in the 3-hydroxypropionate bicycle. One complete turn of this cycle generates two molecules of acetyl-CoA, one of which is reutilized in the the cycle and the other is removed for cell material biosynthesis. (v) The dicarboxylate-hydroxybutyrate cycle was named after its intermediates: succinate (a kind of dicarboxylate) and hydroxybutyrate. This cycle has been found only in Ignicoccus hospitals, a strictly anaerobic hyperthermophilic archaea. Recent genome study suggests that this cycle may exist in Desulfurococcales (to which Ignicoccus belongs) and Thermoproteales (a taxon close to the origin of archaea). The first half of the cycle, from acetyl-CoA to succinate-CoA, corresponds to the reductive citric acid cycle and the latter half of the cycle, from succinate-CoA to two molecules of acetyl-CoA, corresponds to the hydroxypropionate-hydroxybutyrate cycle.

Phosphate acetyltransferase-acetate kinase pathway, acetyl-CoA => acetate (module M00579, complete in this genome)
Step 1: Acetyl-CoA <=> Acetyl phosphate. Acetyl-CoA + Orthophosphate <=> CoA + Acetyl phosphate (R00230, EC 2.3.1.8). Catalysed by phosphate acetyltransferase: pta (HF677_007645).
Step 2: Acetyl phosphate <=> Acetate. ATP + Acetate <=> ADP + Acetyl phosphate (R00315, EC 2.7.2.1). Catalysed by acetate kinase: ackA (HF677_007650).

Reductive citrate cycle (Arnon-Buchanan cycle) (module M00173, partly present)
Step 1: Acetyl-CoA => Pyruvate. 2 Reduced ferredoxin + Acetyl-CoA + CO2 + 2 H+ <=> 2 Oxidized ferredoxin + Pyruvate + CoA (R01196, EC 1.2.7.1). Catalysed by pyruvate-ferredoxin/flavodoxin oxidoreductase: nifJ (HF677_011340). Alternatively: Pyruvate + CoA + Oxidized flavodoxin <=> Acetyl-CoA + CO2 + Reduced flavodoxin (R10866, EC 1.2.8.1). Catalysed by pyruvate-ferredoxin/flavodoxin oxidoreductase: nifJ.
Step 2: Pyruvate => Phosphoenolpyruvate. ATP + Pyruvate + H2O <=> AMP + Phosphoenolpyruvate + Orthophosphate (R00199, EC 2.7.9.2). Catalysed by pyruvate, water dikinase: ppsA (HF677_013045).
Step 3: Phosphoenolpyruvate => Oxaloacetate. Orthophosphate + Oxaloacetate <=> H2O + Phosphoenolpyruvate + CO2 (R00345, EC 4.1.1.31). Catalysed by phosphoenolpyruvate carboxylase: ppc (HF677_022540).
Step 4: Oxaloacetate => (S)-Malate. (S)-Malate + NAD+ <=> Oxaloacetate + NADH + H+ (R00342, EC 1.1.1.37). Catalysed by malate dehydrogenase: mdh (HF677_002240).
Step 5: (S)-Malate <=> Fumarate. (S)-Malate <=> Fumarate + H2O (R01082, EC 4.2.1.2). Catalysed by fumarate hydratase D: fumD (HF677_012855); fumarate hydratase, class I: fumB (HF677_012285), HF677_016200, HF677_021675; fumarate hydratase, class II: fumC (HF677_012280); fumarate hydratase E: HF677_003985.
Step 6: Fumarate <=> Succinate. Quinone + Succinate <=> Hydroquinone + Fumarate (R02164, EC 1.3.5.1). Catalysed by succinate dehydrogenase flavoprotein subunit: sdhA (HF677_016305); succinate dehydrogenase iron-sulfur subunit: sdhB (HF677_016300); succinate dehydrogenase cytochrome b subunit: sdhC (HF677_016315); succinate dehydrogenase membrane anchor subunit: sdhD (HF677_016310); succinate dehydrogenase flavoprotein subunit: frdA (HF677_021160); succinate dehydrogenase iron-sulfur subunit: frdB (HF677_021165); succinate dehydrogenase subunit C: frdC (HF677_021170); succinate dehydrogenase subunit D: frdD (HF677_021175).
Step 7: Succinate => Succinyl-CoA. ATP + Succinate + CoA <=> ADP + Orthophosphate + Succinyl-CoA (R00405, EC 6.2.1.5). Catalysed by succinyl-CoA synthetase alpha subunit: sucD (HF677_016280); succinyl-CoA synthetase beta subunit: sucC (HF677_016285).
Step 8: Succinyl-CoA => 2-Oxoglutarate. Reaction R01197. No gene is listed for this step.
Step 9: 2-Oxoglutarate => Isocitrate. Isocitrate + NADP+ <=> 2-Oxoglutarate + CO2 + NADPH + H+ (R00267, EC 1.1.1.42). Catalysed by isocitrate dehydrogenase: icd (HF677_010160).
Step 10: Isocitrate => cis-Aconitate. Isocitrate <=> cis-Aconitate + H2O (R01900, EC 4.2.1.3). Catalysed by aconitate hydratase: acnA (HF677_011010); aconitate hydratase 2 / 2-methylisocitrate dehydratase: acnB (HF677_019315).
Step 11: cis-Aconitate => Citrate. Citrate <=> cis-Aconitate + H2O (R01325, EC 4.2.1.3). Catalysed by aconitate hydratase: acnA; aconitate hydratase 2 / 2-methylisocitrate dehydratase: acnB.
Step 12: Citrate => (3S)-Citryl-CoA. Reaction R01322. No gene is listed for this step.
Step 13: (3S)-Citryl-CoA => Oxaloacetate + Acetyl-CoA. Reaction R00354. No gene is listed for this step.

Further reactions
Acetyl-CoA => Malonyl-CoA. ATP + Acetyl-CoA + HCO3- <=> ADP + Orthophosphate + Malonyl-CoA (R00742, EC 6.4.1.2). Catalysed by acetyl-CoA carboxylase, biotin carboxylase subunit: accC (HF677_002140); acetyl-CoA carboxylase carboxyl transferase subunit alpha: accA (HF677_019015); acetyl-CoA carboxylase carboxyl transferase subunit beta: accD (HF677_007550); acetyl-CoA carboxylase biotin carboxyl carrier protein: accB (HF677_002145).
(R)-Methylmalonyl-CoA <=> Succinyl-CoA (R00833, EC 5.4.99.2). Catalysed by methylmalonyl-CoA mutase: scpA (HF677_004050).
Acetoacetyl-CoA => Acetyl-CoA. 2 Acetyl-CoA <=> CoA + Acetoacetyl-CoA (R00238, EC 2.3.1.9). Catalysed by acetyl-CoA C-acetyltransferase: HF677_004355, HF677_007930, HF677_011850.
CO2 => Formate. CO2 + Hydrogen <=> Formate (R12754, EC 1.17.98.5). Catalysed by formate dehydrogenase (hydrogenase) / hydrogen-dependent carbon dioxide reductase: fdhF (HF677_013605), fdhF (HF677_021885).
10-Formyltetrahydrofolate => 5,10-Methenyltetrahydrofolate. 5,10-Methenyltetrahydrofolate + H2O <=> 10-Formyltetrahydrofolate + H+ (R01655, EC 3.5.4.9). Catalysed by methylenetetrahydrofolate dehydrogenase (NADP+) / methenyltetrahydrofolate cyclohydrolase: folD (HF677_017285).
5,10-Methenyltetrahydrofolate => 5,10-Methylenetetrahydrofolate. 5,10-Methylenetetrahydrofolate + NADP+ <=> 5,10-Methenyltetrahydrofolate + NADPH (R01220, EC 1.5.1.5). Catalysed by methylenetetrahydrofolate dehydrogenase (NADP+) / methenyltetrahydrofolate cyclohydrolase: folD.
5,10-Methylenetetrahydrofolate => 5-Methyltetrahydrofolate. 5-Methyltetrahydrofolate + NAD+ <=> 5,10-Methylenetetrahydrofolate + NADH + H+ (R07168, EC 1.5.1.54). Catalysed by methylenetetrahydrofolate reductase (NADH): metF (HF677_022600).
Acetate => Acetyl-CoA. ATP + Acetate + CoA <=> AMP + Diphosphate + Acetyl-CoA (R00235, EC 6.2.1.1). Catalysed by acetyl-CoA synthetase: acs (HF677_021935).

Modules complete in this genome
Phosphate acetyltransferase-acetate kinase pathway, acetyl-CoA => acetate (M00579)
